Organism: Galbibacter marinus. Proteins placed by automatic annotation (unreviewed entries).

Sub-pathway: L-homocysteine from S-adenosyl-L-homocysteine
Step 1 of 1: adenosylhomocysteinase (EC 3.13.2.1). Genes: ahcY (I215_10460, K2P1H8)
  S-adenosyl-L-homocysteine + H2O = L-homocysteine + adenosine [RHEA:21708]

Pathway: L-homocysteine biosynthesis (amino-acid biosynthesis) in Galbibacter marinus.
